L-threonine biosynthesis in Ectothiorhodospira marina

Class: Amino-acid biosynthesis. Proteins placed by automatic annotation (unreviewed entries).

Sub-pathway: L-threonine from L-aspartate
Step 1 of 5: aspartate kinase (EC 2.7.2.4). Genes: SAMN05444515_106124 (A0A1H7KV37)
  L-aspartate + ATP = 4-phospho-L-aspartate + ADP [RHEA:23776]
Step 2 of 5: aspartate-semialdehyde dehydrogenase (EC 1.2.1.11). Genes: asd (SAMN05444515_11188, A0A1H7NE82)
  L-aspartate 4-semialdehyde + phosphate + NADP(+) = 4-phospho-L-aspartate + NADPH + H(+) [RHEA:24284]
Step 3 of 5: homoserine dehydrogenase (EC 1.1.1.3). Genes: SAMN05444515_11470 (A0A1H7PLL7)
  L-homoserine + NAD(+) = L-aspartate 4-semialdehyde + NADH + H(+) [RHEA:15757]
Step 5 of 5: threonine synthase (EC 4.2.3.1). Genes: SAMN05444515_11471 (A0A1H7PNC9)
  O-phospho-L-homoserine + H2O = L-threonine + phosphate [RHEA:10840]
